Protein modification > lipidation > N-terminal myristoylation > N-myristoyltransferase
Anthoceros agrestis, MapMan bin assignment (PLAZA 5.0)

Identifier: 18.3.1.1
Parent bin: Protein modification > lipidation > N-terminal myristoylation

Genes assigned to this bin (1):
- AagrBONN_evm.TU.Sc2ySwM_368.1059
